Cysteine and methionine metabolism - Ascochyta rabiei
KEGG pathway arab00270
Organism: Ascochyta rabiei (Eukaryotes > Fungi > Ascomycetes > Dothideomycetes)
Genes are placed on KEGG's reference pathway by orthology. The organism may not use every step.
Class: Metabolism > Amino acid metabolism

Cysteine and methionine are sulfur-containing amino acids. Cysteine is synthesized from serine through different pathways in different organism groups. In bacteria and plants, cysteine is converted from serine (via acetylserine) by transfer of hydrogen sulfide. In animals, methionine-derived homocysteine is used as sulfur source and its condensation product with serine (cystathionine) is converted to cysteine. Cysteine is metabolized to pyruvate in multiple routes. Methionine is an essential amino acid, which animals cannot synthesize. In bacteria and plants, methionine is synthesized from aspartate. S-Adenosylmethionine (SAM), synthesized from methionine and ATP, is a methyl group donor in many important transfer reactions including DNA methylation for regulation of gene expression. SAM may also be used to regenerate methionine in the methionine salvage pathway.

Methionine biosynthesis, aspartate => homoserine => methionine (module M00017, complete in this genome):
1. L-Aspartate => 4-Phospho-L-aspartate. ATP + L-Aspartate <=> ADP + 4-Phospho-L-aspartate (R00480, EC 2.7.2.4). Catalysed by aspartate kinase: EKO05_0002859.
2. 4-Phospho-L-aspartate => L-Aspartate 4-semialdehyde. L-Aspartate 4-semialdehyde + Orthophosphate + NADP+ <=> 4-Phospho-L-aspartate + NADPH + H+ (R02291, EC 1.2.1.11). Catalysed by aspartate-semialdehyde dehydrogenase: EKO05_0004319.
3. L-Aspartate 4-semialdehyde <=> L-Homoserine. L-Homoserine + NAD+ <=> L-Aspartate 4-semialdehyde + NADH + H+ (R01773, EC 1.1.1.3). Catalysed by homoserine dehydrogenase: EKO05_0005141. Alternatively: L-Homoserine + NADP+ <=> L-Aspartate 4-semialdehyde + NADPH + H+ (R01775, EC 1.1.1.3). Catalysed by homoserine dehydrogenase: EKO05_0005141.
4. L-Homoserine <=> O-Succinyl-L-homoserine. Succinyl-CoA + L-Homoserine <=> CoA + O-Succinyl-L-homoserine (R01777, EC 2.3.1.46). Catalysed by homoserine O-acetyltransferase/O-succinyltransferase: EKO05_0011307.
5. O-Succinyl-L-homoserine => L-Cystathionine. O-Succinyl-L-homoserine + L-Cysteine <=> L-Cystathionine + Succinate (R03260, EC 2.5.1.48). Catalysed by cystathionine gamma-synthase: EKO05_0009632.
6. From the product of step 3: L-Homoserine => O-Phospho-L-homoserine. ATP + L-Homoserine <=> ADP + O-Phospho-L-homoserine (R01771, EC 2.7.1.39). Catalysed by homoserine kinase: EKO05_0002503.
7. O-Phospho-L-homoserine => L-Cystathionine. Reaction R13363. No gene is listed for this step.
8. L-Cystathionine => L-Homocysteine. L-Cystathionine + H2O <=> L-Homocysteine + Ammonia + Pyruvate (R01286, EC 4.4.1.13). Catalysed by cysteine-S-conjugate beta-lyase: EKO05_0010979.
9. L-Homocysteine => L-Methionine. 5-Methyltetrahydropteroyltri-L-glutamate + L-Homocysteine <=> Tetrahydropteroyltri-L-glutamate + L-Methionine (R04405, EC 2.1.1.14). Catalysed by 5-methyltetrahydropteroyltriglutamate--homocysteine methyltransferase: EKO05_0007350.

Methionine salvage pathway (module M00034, complete in this genome):
1. L-Methionine => S-Adenosyl-L-methionine. Orthophosphate + Diphosphate + S-Adenosyl-L-methionine <=> ATP + L-Methionine + H2O (R00177, EC 2.5.1.6). Catalysed by S-adenosylmethionine synthetase: EKO05_0001050.
2. S-Adenosyl-L-methionine => S-Adenosylmethioninamine. S-Adenosyl-L-methionine + H+ <=> S-Adenosylmethioninamine + CO2 (R00178, EC 4.1.1.50). Catalysed by S-adenosylmethionine decarboxylase: EKO05_0009929.
3. S-Adenosylmethioninamine => 5'-Methylthioadenosine. S-Adenosylmethioninamine + Putrescine <=> 5'-Methylthioadenosine + Spermidine (R01920, EC 2.5.1.16). Catalysed by spermidine synthase: EKO05_0007871.
4. 5'-Methylthioadenosine => 5-Methylthio-D-ribose. Reaction R01401. No gene is listed for this step.
5. 5-Methylthio-D-ribose => S-Methyl-5-thio-D-ribose 1-phosphate. Reaction R04143. No gene is listed for this step.
  Alternative to steps 4-5: 5'-Methylthioadenosine => S-Methyl-5-thio-D-ribose 1-phosphate. 5'-Methylthioadenosine + Orthophosphate <=> Adenine + S-Methyl-5-thio-D-ribose 1-phosphate (R01402, EC 2.4.2.28). Catalysed by 5'-methylthioadenosine phosphorylase: EKO05_0010724.
6. S-Methyl-5-thio-D-ribose 1-phosphate <=> S-Methyl-5-thio-D-ribulose 1-phosphate (R04420, EC 5.3.1.23). Catalysed by methylthioribose-1-phosphate isomerase: EKO05_0008290.
7. S-Methyl-5-thio-D-ribulose 1-phosphate => 2,3-Diketo-5-methylthiopentyl-1-phosphate. S-Methyl-5-thio-D-ribulose 1-phosphate <=> 2,3-Diketo-5-methylthiopentyl-1-phosphate + H2O (R07392, EC 4.2.1.109). Catalysed by methylthioribulose-1-phosphate dehydratase: EKO05_0002311.
8. 2,3-Diketo-5-methylthiopentyl-1-phosphate => 2-Hydroxy-3-keto-5-methylthiopentenyl-1-phosphate. Reaction R07393. No gene is listed for this step.
9. 2-Hydroxy-3-keto-5-methylthiopentenyl-1-phosphate => 1,2-Dihydroxy-5-(methylthio)pent-1-en-3-one. Reaction R07394. No gene is listed for this step.
  Alternative to steps 8-9: 2,3-Diketo-5-methylthiopentyl-1-phosphate => 1,2-Dihydroxy-5-(methylthio)pent-1-en-3-one. 2,3-Diketo-5-methylthiopentyl-1-phosphate + H2O <=> 1,2-Dihydroxy-5-(methylthio)pent-1-en-3-one + Orthophosphate (R07395, EC 3.1.3.77). Catalysed by enolase-phosphatase E1: EKO05_0008486.
10. 1,2-Dihydroxy-5-(methylthio)pent-1-en-3-one => 4-Methylthio-2-oxobutanoic acid. 1,2-Dihydroxy-5-(methylthio)pent-1-en-3-one + Oxygen <=> 4-Methylthio-2-oxobutanoic acid + Formate (R07364, EC 1.13.11.54). Catalysed by 1,2-dihydroxy-3-keto-5-methylthiopentene dioxygenase: EKO05_0002940.
11. 4-Methylthio-2-oxobutanoic acid => L-Methionine. Reaction R07396 or R12507. No gene is listed for this step.

Methionine degradation (module M00035, complete in this genome):
1. L-Methionine => S-Adenosyl-L-methionine. Reaction R00177 (EKO05_0001050), as in step 1 of module M00034.
2. S-Adenosyl-L-methionine => S-Adenosyl-L-homocysteine. S-Adenosyl-L-methionine + DNA cytosine <=> S-Adenosyl-L-homocysteine + 5-Methylcytosine in DNA (R04858, EC 2.1.1.37). Catalysed by DNA (cytosine-5)-methyltransferase 1: EKO05_0006421.
3. S-Adenosyl-L-homocysteine => L-Homocysteine. S-Adenosyl-L-homocysteine + H2O <=> Adenosine + L-Homocysteine (R00192, EC 3.13.2.1). Catalysed by adenosylhomocysteinase: EKO05_0001606.
4. L-Serine + L-Homocysteine => L-Cystathionine. L-Serine + L-Homocysteine <=> L-Cystathionine + H2O (R01290, EC 4.2.1.22). Catalysed by cystathionine beta-synthase: EKO05_0011018.

Further reactions:
  L-Cystathionine <=> L-Cysteine. L-Cystathionine + H2O <=> L-Cysteine + Ammonia + 2-Oxobutanoate (R01001, EC 4.4.1.1). Catalysed by cystathionine gamma-lyase: EKO05_0002371.
  O-Acetyl-L-serine + Hydrogen sulfide => L-Cysteine. O-Acetyl-L-serine + Hydrogen sulfide <=> L-Cysteine + Acetate (R00897, EC 2.5.1.47). Catalysed by cysteine synthase: EKO05_0002302, EKO05_0010084; O-acetylhomoserine/O-acetylserine sulfhydrylase: EKO05_0008581.
  4-Methylthio-2-oxobutanoic acid => L-Methionine. L-Methionine + H2O + Oxygen <=> 4-Methylthio-2-oxobutanoic acid + Ammonia + Hydrogen peroxide (R00648, EC 1.4.3.2). Catalysed by L-amino-acid oxidase: EKO05_0010709.
  1,2-Dihydroxy-5-(methylthio)pent-1-en-3-one => 3-(Methylthio)propanoate. 1,2-Dihydroxy-5-(methylthio)pent-1-en-3-one + Oxygen <=> 3-(Methylthio)propanoate + Formate + CO (R07363, EC 1.13.11.53). Catalysed by 1,2-dihydroxy-3-keto-5-methylthiopentene dioxygenase: EKO05_0002940.
  L-Homocysteine => L-Methionine. S-Methyl-L-methionine + L-Homocysteine <=> 2 L-Methionine (R11063, EC 2.1.1.10). Catalysed by homocysteine S-methyltransferase: EKO05_0009566.
  L-Homoserine => O-Acetyl-L-homoserine. Acetyl-CoA + L-Homoserine <=> CoA + O-Acetyl-L-homoserine (R01776, EC 2.3.1.31). Catalysed by homoserine O-acetyltransferase/O-succinyltransferase: EKO05_0011307.
  O-Acetyl-L-homoserine => L-Homocysteine. O-Acetyl-L-homoserine + Thiosulfate + Thioredoxin + H+ <=> L-Homocysteine + Sulfite + Thioredoxin disulfide + Acetate (R02026). Catalysed by cystathionine gamma-synthase: EKO05_0009632.
  O-Acetyl-L-homoserine => L-Cystathionine. O-Acetyl-L-homoserine + L-Cysteine <=> L-Cystathionine + Acetate (R03217, EC 2.5.1.48). Catalysed by cystathionine gamma-synthase: EKO05_0009632.
  O-Succinyl-L-homoserine => 2-Oxobutanoate. O-Succinyl-L-homoserine + H2O <=> 2-Oxobutanoate + Succinate + Ammonia (R00999, EC 2.5.1.48). Catalysed by cystathionine gamma-synthase: EKO05_0009632.
  2-Oxobutanoate <=> (S)-2-Aminobutanoate. (S)-2-Aminobutanoate + 2-Oxoglutarate <=> 2-Oxobutanoate + L-Glutamate (R10991, EC 2.6.1.42). Catalysed by branched-chain amino acid aminotransferase: EKO05_0001478, EKO05_0007348, EKO05_0008407.
  (S)-2-Aminobutanoate => gamma-L-Glutamyl-L-2-aminobutyrate. ATP + L-Glutamate + (S)-2-Aminobutanoate <=> ADP + Orthophosphate + gamma-L-Glutamyl-L-2-aminobutyrate (R10993, EC 6.3.2.2). Catalysed by glutamate---cysteine ligase catalytic subunit: EKO05_0007815; glutamate---cysteine ligase regulatory subunit: EKO05_0007906.
  gamma-L-Glutamyl-L-2-aminobutyrate => Ophthalmate. ATP + gamma-L-Glutamyl-L-2-aminobutyrate + Glycine <=> ADP + Orthophosphate + Ophthalmate (R10994, EC 6.3.2.3). Catalysed by glutathione synthase: EKO05_0003031.
  O-Succinyl-L-homoserine => L-Homocysteine. O-Succinyl-L-homoserine + Hydrogen sulfide <=> L-Homocysteine + Succinate (R01288, EC 2.5.1.48). Catalysed by cystathionine gamma-synthase: EKO05_0009632.
  L-Cysteine <=> Pyruvate. L-Cysteine + H2O <=> Hydrogen sulfide + Pyruvate + Ammonia (R00782, EC 4.4.1.1, 4.4.1.13). Catalysed by cystathionine gamma-lyase: EKO05_0002371; cysteine-S-conjugate beta-lyase: EKO05_0010979.
  L-Cysteine => 3-Sulfino-L-alanine. L-Cysteine + Oxygen <=> 3-Sulfino-L-alanine (R00893, EC 1.13.11.20). Catalysed by cysteine dioxygenase: EKO05_0003503.
  3-Sulfino-L-alanine => 3-Sulfinylpyruvate. 3-Sulfino-L-alanine + 2-Oxoglutarate <=> 3-Sulfinylpyruvate + L-Glutamate (R02619, EC 2.6.1.1). Catalysed by aspartate aminotransferase, cytoplasmic: EKO05_0011091; aspartate aminotransferase, mitochondrial: EKO05_0006467.
  Mercaptopyruvate => 3-Mercaptolactate. 3-Mercaptolactate + NAD+ <=> Mercaptopyruvate + NADH + H+ (R03104, EC 1.1.1.27). Catalysed by L-lactate dehydrogenase: EKO05_0007924, EKO05_0008220.
  Mercaptopyruvate => Pyruvate. Mercaptopyruvate + Thioredoxin <=> Hydrogen sulfide + Pyruvate + Thioredoxin disulfide (R03105, EC 2.8.1.2). Catalysed by thiosulfate/3-mercaptopyruvate sulfurtransferase: EKO05_0004312.
  L-Cysteine <=> Mercaptopyruvate. L-Cysteine + 2-Oxoglutarate <=> Mercaptopyruvate + Glutamate (R00896, EC 2.6.1.1). Catalysed by aspartate aminotransferase, cytoplasmic: EKO05_0011091; aspartate aminotransferase, mitochondrial: EKO05_0006467.
  L-Cysteate <=> 3-Sulfopyruvate. L-Cysteate + 2-Oxoglutarate <=> 3-Sulfopyruvate + L-Glutamate (R02433, EC 2.6.1.1). Catalysed by aspartate aminotransferase, cytoplasmic: EKO05_0011091; aspartate aminotransferase, mitochondrial: EKO05_0006467.
  L-Cystine => Thiocysteine. L-Cystine + H2O <=> Pyruvate + Ammonia + Thiocysteine (R02408, EC 4.4.1.1, 4.4.1.13). Catalysed by cystathionine gamma-lyase: EKO05_0002371; cysteine-S-conjugate beta-lyase: EKO05_0010979.
  L-Serine => Dehydroalanine. L-Serine <=> Dehydroalanine + H2O (R00590, EC 4.3.1.17). Catalysed by L-serine/L-threonine ammonia-lyase: EKO05_0006084, EKO05_0008219.
  O-Phospho-L-serine <=> 3-Phosphonooxypyruvate. O-Phospho-L-serine + 2-Oxoglutarate <=> 3-Phosphonooxypyruvate + L-Glutamate (R04173, EC 2.6.1.52). Catalysed by phosphoserine aminotransferase: EKO05_0008658.
  3-Phosphonooxypyruvate <=> 3-Phospho-D-glycerate. 3-Phospho-D-glycerate + NAD+ <=> 3-Phosphonooxypyruvate + NADH + H+ (R01513, EC 1.1.1.95). Catalysed by D-3-phosphoglycerate dehydrogenase / 2-oxoglutarate reductase: EKO05_0002779, EKO05_0010636.
  O-Phospho-L-serine => L-Cysteine. O-Phospho-L-serine + Hydrogen sulfide <=> L-Cysteine + Orthophosphate (R07274, EC 2.5.1.47). Catalysed by cysteine synthase: EKO05_0002302, EKO05_0010084.
  1-Aminocyclopropane-1-carboxylate => 2-Oxobutanoate. 1-Aminocyclopropane-1-carboxylate + H2O <=> 2-Oxobutanoate + Ammonia (R00997, EC 3.5.99.7). Catalysed by 1-aminocyclopropane-1-carboxylate deaminase: EKO05_0010754.
  L-Methionine S-oxide => L-Methionine. L-Methionine + Thioredoxin disulfide + H2O <=> L-Methionine S-oxide + Thioredoxin (R02025, EC 1.8.4.14). Catalysed by L-methionine (R)-S-oxide reductase: EKO05_0007893.
  (2R)-3-Sulfolactate <=> 3-Sulfopyruvate. (2R)-3-Sulfolactate + NAD+ <=> 3-Sulfopyruvate + NADH + H+ (R07136, EC 1.1.1.37). Catalysed by malate dehydrogenase: EKO05_0000667, EKO05_0003081.

Other genes on the map:
  EKO05_0002155: uncharacterized protein [K00838; EC 2.6.1.57, 2.6.1.39, 2.6.1.27, 2.6.1.5]

Modules complete in this genome:
  Methionine degradation (M00035)
  Methionine salvage pathway (M00034)
  Cysteine biosynthesis, homocysteine + serine => cysteine (M00338)
  Methionine biosynthesis, aspartate => homoserine => methionine (M00017)
